One subsystem of AGORA2 Bacteroides xylanisolvens ERR2230097, a genome-scale metabolic model of Bacteroides xylanisolvens ERR2230097, version 2.01: 24 reactions and 13 genes.

1. (R)-2,3-Dihydroxy-3-methylpentanoate:NADP+ oxidoreductase, EC 1.1.1.86
   (R)-2,3-Dihydroxy-3-methylpentanoate + NADP+ ⇌ (R)-3-Hydroxy-3-methyl-2-oxopentanoate + H+ + NADPH  (cytosol)
   Genes: ERR2230097.contigs.RAST.CDS.1868

2. (S)-2-Aceto-2-hydroxybutanoate isomerase, EC 1.1.1.86, 5.4.99.3
   (S)-2-Aceto-2-hydroxybutanoate ⇌ (R)-3-Hydroxy-3-methyl-2-oxopentanoate  (cytosol)
   Genes: ERR2230097.contigs.RAST.CDS.1868

3. dihydroxy-acid dehydratase (2,3-dihydroxy-3-methylbutanoate), EC 4.2.1.9
   (R)-2,3-Dihydroxy-3-methylbutanoate → 3-methyl-2-oxobutanoate + H2O  (cytosol)
   Genes: ERR2230097.contigs.RAST.CDS.1872

4. 3-methyl-2-oxobutanoate synthase, EC 2.3.3.13, 4.1.3.12
   3-Carboxy-3-hydroxy-4-methylpentanoate + CoA + H+ ⇌ 3-methyl-2-oxobutanoate + Acetyl-CoA + H2O  (cytosol)
   Genes: ERR2230097.contigs.RAST.CDS.179

5. Valine Transaminase, EC 2.6.1.42, 2.6.1.6
   2-Oxoglutarate + L-valine ⇌ 3-methyl-2-oxobutanoate + L-glutamate  (cytosol)
   Genes: ERR2230097.contigs.RAST.CDS.2538

6. Valine-pyruvate aminotransferase, reversible, EC 2.6.1.66
   Pyruvate + L-valine ⇌ 3-methyl-2-oxobutanoate + L-alanine  (cytosol)
   Genes: ERR2230097.contigs.RAST.CDS.2784

7. Isoleucine Transaminase, EC 2.6.1.42
   2-Oxoglutarate + L-isoleucine ⇌ 3-methyl-2-oxopentanoate + L-glutamate  (cytosol)
   Genes: ERR2230097.contigs.RAST.CDS.2538

8. 2-oxoisovalerate dehydrogenase (acylating; 3-methyl-2-oxopentanoate), EC 1.2.1.25
   3-methyl-2-oxopentanoate + CoA + NAD+ → 2-methylbutanoyl-CoA(4-) + CO2 + NADH  (cytosol)

9. Leucine Transaminase, EC 2.6.1.42, 2.6.1.6, 2.6.1.67
   2-Oxoglutarate + L-leucine ⇌ 4-methyl-2-oxopentanoate + L-glutamate  (cytosol)
   Genes: ERR2230097.contigs.RAST.CDS.2538

10. 2-oxoisovalerate dehydrogenase (acylating; 4-methyl-2-oxopentaoate), EC 1.2.1.25
   4-methyl-2-oxopentanoate + CoA + NAD+ ⇌ CO2 + Isovaleryl-CoA + NADH  (cytosol)

11. Dihydroxy-acid dehydratase (2,3-dihydroxy-3-methylpentanoate), EC 4.2.1.9
   (R)-2,3-Dihydroxy-3-methylpentanoate → 3-methyl-2-oxopentanoate + H2O  (cytosol)
   Genes: ERR2230097.contigs.RAST.CDS.1872

12. 3-isopropylmalate dehydrogenase (EC 1.1.1.85)
   3-Carboxy-2-hydroxy-4-methylpentanoate + NAD+ ⇌ 3-Carboxy-4-methyl-2-oxopentanoate + H+ + NADH  (cytosol)
   Genes: ERR2230097.contigs.RAST.CDS.183

13. 2-Oxo-4-methyl-3-carboxypentanoate decarboxylation, EC 1.1.1.85
   3-Carboxy-4-methyl-2-oxopentanoate + H+ → 4-methyl-2-oxopentanoate + CO2  (cytosol)

14. 3-isopropylmalate dehydratase, EC 4.2.1.33
   3-Carboxy-2-hydroxy-4-methylpentanoate ⇌ 2-Isopropylmaleate + H2O  (cytosol)
   Genes: ERR2230097.contigs.RAST.CDS.181 or ERR2230097.contigs.RAST.CDS.180 or (ERR2230097.contigs.RAST.CDS.180 and ERR2230097.contigs.RAST.CDS.181)

15. 2-isopropylmalate hydratase, EC 4.2.1.33
   2-Isopropylmaleate + H2O ⇌ 3-Carboxy-3-hydroxy-4-methylpentanoate  (cytosol)
   Genes: ERR2230097.contigs.RAST.CDS.181 or ERR2230097.contigs.RAST.CDS.180 or (ERR2230097.contigs.RAST.CDS.181 and ERR2230097.contigs.RAST.CDS.180)

16. ketol-acid reductoisomerase (2,3-dihydroxy-3-methylbutanoate), EC 1.1.1.86
   (R)-2,3-Dihydroxy-3-methylbutanoate + NADP+ ⇌ (S)-2-Acetolactate + H+ + NADPH  (cytosol)
   Genes: ERR2230097.contigs.RAST.CDS.1868

17. 2-Acetolactate pyruvate-lyase (carboxylating), EC 2.2.1.6
   (S)-2-Acetolactate + Thiamine diphosphate ⇌ Hydroxy ethyl Thiamin diphosphate + Pyruvate  (cytosol)
   Genes: ERR2230097.contigs.RAST.CDS.1870 and ERR2230097.contigs.RAST.CDS.1871

18. (S)-2-Aceto-2-hydroxybutanoate pyruvate-lyase (carboxylating), EC 2.2.1.6
   2-Oxobutanoate + Hydroxy ethyl Thiamin diphosphate ⇌ (S)-2-Aceto-2-hydroxybutanoate + Thiamine diphosphate  (cytosol)
   Genes: ERR2230097.contigs.RAST.CDS.1870 and ERR2230097.contigs.RAST.CDS.1871

19. pyruvatethiamin diphosphate acetaldehydetransferase, EC 2.2.1.6
   H+ + Pyruvate + Thiamine diphosphate → CO2 + Hydroxy ethyl Thiamin diphosphate  (cytosol)
   Genes: ERR2230097.contigs.RAST.CDS.1871 and ERR2230097.contigs.RAST.CDS.1870

20. (S)-2-Acetolactate isomerase, EC 5.4.99.3, 1.1.1.86
   (S)-2-Acetolactate ⇌ 2-Oxo-3-hydroxyisovalerate  (cytosol)
   Genes: ERR2230097.contigs.RAST.CDS.1868

21. ketol-acid reductoisomerase (2,3-dihydroxy-3-methylbutanoate), EC 1.1.1.86
   (R)-2,3-Dihydroxy-3-methylbutanoate + NADP+ ⇌ 2-Oxo-3-hydroxyisovalerate + H+ + NADPH  (cytosol)
   Genes: ERR2230097.contigs.RAST.CDS.1868

22. Leucine oxidation by gut bacteria
   2 H2O + 3 L-leucine → CO2 + 2 Isocaproate + Isovalerate, 3-Methylbutanoate + 3 Ammonium  (cytosol)

23. Methylmalonyl Coenzyme A Decarboxylase, EC 4.1.1.9
   H+ + (S)-methylmalonyl-CoA(5-) → CO2 + Propanoyl-CoA  (cytosol)
   Genes: (ERR2230097.contigs.RAST.CDS.2400 or ERR2230097.contigs.RAST.CDS.937) or ERR2230097.contigs.RAST.CDS.2403

24. Valine oxidation by gut bacteria
   4 H2O + 5 L-valine → CO2 + H+ + 6 Isobutyrate, 2-Methylpropanoate + 5 Ammonium  (cytosol)

Genes: ERR2230097.contigs.RAST.CDS.1868, ERR2230097.contigs.RAST.CDS.179, ERR2230097.contigs.RAST.CDS.1870, ERR2230097.contigs.RAST.CDS.1871, ERR2230097.contigs.RAST.CDS.1872, ERR2230097.contigs.RAST.CDS.2538, ERR2230097.contigs.RAST.CDS.183, ERR2230097.contigs.RAST.CDS.181, ERR2230097.contigs.RAST.CDS.180, ERR2230097.contigs.RAST.CDS.2400, ERR2230097.contigs.RAST.CDS.937, ERR2230097.contigs.RAST.CDS.2403, ERR2230097.contigs.RAST.CDS.2784

Subsystem: Valine, leucine, and isoleucine metabolism